Organism: Citricoccus muralis. Proteins placed by automatic annotation (unreviewed entries).

Sub-pathway: succinyl-CoA from 2-oxoglutarate (dehydrogenase route)
Step 1 of 1: dihydrolipoyllysine-residue succinyltransferase (EC 2.3.1.61); oxoglutarate dehydrogenase (succinyl-transferring) (EC 1.2.4.2). Genes: C8E99_0416 (A0A3D9L9V4)
  N(6)-[(R)-dihydrolipoyl]-L-lysyl-[protein] + succinyl-CoA = N(6)-[(R)-S(8)-succinyldihydrolipoyl]-L-lysyl-[protein] + CoA [RHEA:15213]
  N(6)-[(R)-lipoyl]-L-lysyl-[protein] + 2-oxoglutarate + H(+) = N(6)-[(R)-S(8)-succinyldihydrolipoyl]-L-lysyl-[protein] + CO2 [RHEA:12188]

Sub-pathway: succinate from succinyl-CoA (ligase route)
Step 1 of 1: succinate--CoA ligase (ADP-forming) (EC 6.2.1.5); succinate--CoA ligase (GDP-forming) (EC 6.2.1.4). Genes: sucC (C8E99_3046, A0A3D9LFZ3), sucD (C8E99_3047, A0A3D9LHM2)
  succinate + ATP + CoA = succinyl-CoA + ADP + phosphate [RHEA:17661]
  GTP + succinate + CoA = succinyl-CoA + GDP + phosphate [RHEA:22120]

Sub-pathway: fumarate from succinate (eukaryal route)
Step 1 of 1: succinate dehydrogenase (EC 1.3.5.1). Genes: C8E99_3112 (A0A3D9LHH0)
  a quinone + succinate = fumarate + a quinol [RHEA:40523]

Sub-pathway: (S)-malate from fumarate
Step 1 of 1: fumarate hydratase (EC 4.2.1.2). Genes: fumC (C8E99_0105, A0A3D9L7L7)
  (S)-malate = fumarate + H2O [RHEA:12460]

Sub-pathway: oxaloacetate from (S)-malate (quinone route)
Step 1 of 1: malate dehydrogenase (quinone) (EC 1.1.5.4). Genes: mqo (C8E99_0486, A0A3D9L8M8)
  (S)-malate + a quinone = a quinol + oxaloacetate [RHEA:46012]

Sub-pathway: isocitrate from oxaloacetate
Step 1 of 2: citrate synthase (unknown stereospecificity) (EC 2.3.3.16); citrate (Si)-synthase (EC 2.3.3.1). Genes: C8E99_1372 (A0A3D9LB04), C8E99_1222 (A0A3D9LCL0)
  oxaloacetate + acetyl-CoA + H2O = citrate + CoA + H(+) [RHEA:16845]
Step 2 of 2: aconitate hydratase (EC 4.2.1.3). Genes: C8E99_1103 (A0A3D9LCC1)
  citrate = D-threo-isocitrate [RHEA:10336]

Pathway: tricarboxylic acid cycle (carbohydrate metabolism) in Citricoccus muralis.
